MapMan bin: DNA damage response > nucleotide excision repair (NER) > multi-functional TFIIh complex > CAK kinase module > cyclin-dependent kinase subunit
Species: Anthoceros agrestis
Database: MapMan bin assignment (PLAZA 5.0)
Identifier: 14.6.3.1.3
Parent bin: DNA damage response > nucleotide excision repair (NER) > multi-functional TFIIh complex > CAK kinase module

Genes assigned to this bin (1):
- AagrBONN_evm.TU.Sc2ySwM_228.1705
